L-isoleucine biosynthesis in Microsporum canis CBS 113480

Class: Amino-acid biosynthesis. Proteins placed by automatic annotation (unreviewed entries).

Sub-pathway: 2-oxobutanoate from L-threonine
Step 1 of 1: threonine ammonia-lyase (EC 4.3.1.19). Genes: MCYG_05730 (C5FSQ8)
  L-threonine = 2-oxobutanoate + NH4(+) [RHEA:22108]

Sub-pathway: L-isoleucine from 2-oxobutanoate
Step 1 of 4: acetolactate synthase (EC 2.2.1.6). Genes: MCYG_00746 (C5FDR2)
  2 pyruvate + H(+) = (2S)-2-acetolactate + CO2 [RHEA:25249]
Step 2 of 4: ketol-acid reductoisomerase (NADP(+)) (EC 1.1.1.86); ketol-acid reductoisomerase [NAD(P)(+)] (EC 1.1.1.383). Genes: MCYG_04022 (C5FMW7)
  (2R)-2,3-dihydroxy-3-methylbutanoate + NADP(+) = (2S)-2-acetolactate + NADPH + H(+) [RHEA:22068]
  (2R,3R)-2,3-dihydroxy-3-methylpentanoate + NADP(+) = (S)-2-ethyl-2-hydroxy-3-oxobutanoate + NADPH + H(+) [RHEA:13493]
Step 3 of 4: dihydroxy-acid dehydratase (EC 4.2.1.9). Genes: MCYG_04051 (C5FMZ6), MCYG_05878 (C5FT56)
  (2R,3R)-2,3-dihydroxy-3-methylpentanoate = (S)-3-methyl-2-oxopentanoate + H2O [RHEA:27694]
  (2R)-2,3-dihydroxy-3-methylbutanoate = 3-methyl-2-oxobutanoate + H2O [RHEA:24809]

Not placed at a step:
Other members. Genes: MCYG_01187 (C5FF05)
